# Alanine, aspartate and glutamate metabolism - Trichoderma asperellum
KEGG pathway tasp00250
Organism: Trichoderma asperellum (Eukaryotes > Fungi > Ascomycetes > Sordariomycetes)
Derived from the reference map by orthology, which does not show that the pathway is active here.
Class: Metabolism > Amino acid metabolism

GABA (gamma-Aminobutyrate) shunt (module M00027, complete in this genome):
Step 1: L-Glutamate => 4-Aminobutanoate. L-Glutamate <=> 4-Aminobutanoate + CO2 (R00261, EC 4.1.1.15). Catalysed by glutamate decarboxylase: TrAFT101_002994 (36607659), TrAFT101_004818 (36618262).
Step 2: 4-Aminobutanoate <=> Succinate semialdehyde. 4-Aminobutanoate + 2-Oxoglutarate <=> Succinate semialdehyde + L-Glutamate (R01648, EC 2.6.1.19). Catalysed by 4-aminobutyrate aminotransferase / (S)-3-amino-2-methylpropionate transaminase: TrAFT101_010014 (36608410), TrAFT101_008525 (36618031).
Step 3: Succinate semialdehyde => Succinate. Succinate semialdehyde + NAD+ + H2O <=> Succinate + NADH + H+ (R00713, EC 1.2.1.16). Catalysed by succinate-semialdehyde dehydrogenase / glutarate-semialdehyde dehydrogenase: TrAFT101_007400 (36613842), TrAFT101_011341 (36613964), TrAFT101_008524 (36614965), TrAFT101_005800 (36618963). Alternatively: Succinate semialdehyde + NADP+ + H2O <=> Succinate + NADPH + H+ (R00714, EC 1.2.1.16, 1.2.1.79). Catalysed by succinate-semialdehyde dehydrogenase / glutarate-semialdehyde dehydrogenase: TrAFT101_007400, TrAFT101_011341, TrAFT101_008524, TrAFT101_005800.

Further reactions:
- L-Glutamate <=> Ammonia + 2-Oxoglutarate. L-Glutamate + NAD+ + H2O <=> 2-Oxoglutarate + Ammonia + NADH + H+ (R00243, EC 1.4.1.2). Catalysed by glutamate dehydrogenase: GDH1 (36609136).
- L-Glutamine + 2-Oxoglutarate => L-Glutamate. 2 L-Glutamate + NAD+ <=> L-Glutamine + 2-Oxoglutarate + NADH + H+ (R00093, EC 1.4.1.14). Catalysed by glutamate synthase (NADH): GLT1 (36612333).
- L-Glutamate <=> Ammonia + 2-Oxoglutarate. L-Glutamate + NADP+ + H2O <=> 2-Oxoglutarate + Ammonia + NADPH + H+ (R00248, EC 1.4.1.4). Catalysed by glutamate dehydrogenase (NADP+): GDH2 (36618899).
- L-Glutamate => L-Glutamine. ATP + L-Glutamate + Ammonia <=> ADP + Orthophosphate + L-Glutamine (R00253, EC 6.3.1.2). Catalysed by glutamine synthetase: TrAFT101_010840 (36615328), GLN1 (36617086).
- L-Glutamine => Ammonia + L-Glutamate. L-Glutamine + H2O <=> L-Glutamate + Ammonia (R00256, EC 6.3.5.5). Catalysed by carbamoyl-phosphate synthase large subunit: ARG4 (36609412); carbamoyl-phosphate synthase small subunit: CPA1 (36613084); carbamoyl-phosphate synthase / aspartate carbamoyltransferase: TrAFT101_001137 (36610030).
- L-Glutamine => Carbamoyl phosphate. 2 ATP + L-Glutamine + HCO3- + H2O <=> 2 ADP + Orthophosphate + L-Glutamate + Carbamoyl phosphate (R00575, EC 6.3.5.5). Catalysed by carbamoyl-phosphate synthase large subunit: ARG4; carbamoyl-phosphate synthase small subunit: CPA1; carbamoyl-phosphate synthase / aspartate carbamoyltransferase: TrAFT101_001137.
- 2-Oxoglutaramate => 2-Oxoglutarate. 2-Oxoglutaramate + H2O <=> 2-Oxoglutarate + Ammonia (R00269, EC 3.5.1.3). Catalysed by omega-amidase: TrAFT101_003509 (36607143), TrAFT101_010528 (36613889).
- L-Glutamine => D-Glucosamine 6-phosphate. L-Glutamine + D-Fructose 6-phosphate <=> L-Glutamate + D-Glucosamine 6-phosphate (R00768, EC 2.6.1.16). Catalysed by glutamine---fructose-6-phosphate transaminase (isomerizing): GFA1 (36612777).
- L-Glutamine => 5-Phosphoribosylamine. 5-Phosphoribosylamine + Diphosphate + L-Glutamate <=> L-Glutamine + 5-Phospho-alpha-D-ribose 1-diphosphate + H2O (R01072, EC 2.4.2.14). Catalysed by amidophosphoribosyltransferase: TrAFT101_004211 (36615583).
- (S)-1-Pyrroline-5-carboxylate <=> L-Glutamate. (S)-1-Pyrroline-5-carboxylate + NAD+ + 2 H2O <=> L-Glutamate + NADH + H+ (R00707, EC 1.2.1.88). Catalysed by 1-pyrroline-5-carboxylate dehydrogenase: TrAFT101_007272 (36612768).
- (S)-1-Pyrroline-5-carboxylate <=> L-Glutamate. (S)-1-Pyrroline-5-carboxylate + NADP+ + 2 H2O <=> L-Glutamate + NADPH + H+ (R00708, EC 1.2.1.88). Catalysed by 1-pyrroline-5-carboxylate dehydrogenase: TrAFT101_007272.
- L-Alanine <=> Pyruvate. L-Alanine + 2-Oxoglutarate <=> Pyruvate + L-Glutamate (R00258, EC 2.6.1.2). Catalysed by alanine transaminase: TrAFT101_002674 (36607726).
- L-Alanine => Pyruvate. L-Alanine + Glyoxylate <=> Pyruvate + Glycine (R00369, EC 2.6.1.44). Catalysed by alanine-glyoxylate transaminase / serine-glyoxylate transaminase / serine-pyruvate transaminase: TrAFT101_004208 (36615584).
- 2-Oxosuccinamate => Oxaloacetate. 2-Oxosuccinamate + H2O <=> Oxaloacetate + Ammonia (R00348, EC 3.5.1.3). Catalysed by omega-amidase: TrAFT101_003509, TrAFT101_010528.
- L-Aspartate <=> Oxaloacetate. L-Aspartate + 2-Oxoglutarate <=> Oxaloacetate + L-Glutamate (R00355, EC 2.6.1.1). Catalysed by aspartate aminotransferase, cytoplasmic: TrAFT101_000910 (36607590), TrAFT101_000049 (36611230), TrAFT101_000112 (36614591); aspartate aminotransferase, mitochondrial: GOT2 (36615351).
- L-Asparagine => L-Aspartate. L-Asparagine + H2O <=> L-Aspartate + Ammonia (R00485, EC 3.5.1.1). Catalysed by L-asparaginase: TrAFT101_006642 (36609016).
- L-Aspartate <=> L-Asparagine. ATP + L-Aspartate + L-Glutamine + H2O <=> AMP + Diphosphate + L-Asparagine + L-Glutamate (R00578, EC 6.3.5.4). Catalysed by asparagine synthase (glutamine-hydrolysing): ASN2 (36608978).
- L-Aspartate => N6-(1,2-Dicarboxyethyl)-AMP. GTP + IMP + L-Aspartate <=> GDP + Orthophosphate + N6-(1,2-Dicarboxyethyl)-AMP (R01135, EC 6.3.4.4). Catalysed by adenylosuccinate synthase: TrAFT101_007088 (36609030).
- N6-(1,2-Dicarboxyethyl)-AMP => Fumarate. N6-(1,2-Dicarboxyethyl)-AMP <=> Fumarate + AMP (R01083, EC 4.3.2.2). Catalysed by adenylosuccinate lyase: TrAFT101_010926 (36617096).
- L-Aspartate => N-Carbamoyl-L-aspartate. Carbamoyl phosphate + L-Aspartate <=> Orthophosphate + N-Carbamoyl-L-aspartate (R01397, EC 2.1.3.2). Catalysed by carbamoyl-phosphate synthase / aspartate carbamoyltransferase: TrAFT101_001137.
- L-Aspartate => N-(L-Arginino)succinate. ATP + L-Citrulline + L-Aspartate <=> AMP + Diphosphate + N-(L-Arginino)succinate (R01954, EC 6.3.4.5). Catalysed by argininosuccinate synthase: ARG1 (36609799), TrAFT101_011328 (36617458).
- N-(L-Arginino)succinate => Fumarate. N-(L-Arginino)succinate <=> Fumarate + L-Arginine (R01086, EC 4.3.2.1). Catalysed by argininosuccinate lyase: TrAFT101_011600 (36609063).

Modules complete in this genome:
- GABA (gamma-Aminobutyrate) shunt (M00027)
